Pantothenate/CoA biosynthesis in Pseudopuniceibacterium antarcticum HQ09

Genome GCF_014899185.1 (Alphaproteobacteria); 6 of 13 orthologous groups present.

- PanE, Ketopantoate reductase (COG1893; EC 1.1.1.169): F3W81_RS00950 (WP_193081757.1, 324 aa)
  (R)-pantoate + NADP(+) = 2-dehydropantoate + NADPH + H(+)
- GadA, Aspartate 1-decarboxylase (COG0076; EC 4.1.1.11): F3W81_RS10925 (WP_193079200.1, 467 aa)
  L-aspartate + H(+) = beta-alanine + CO2
- CoaA, Pantothenate kinase (COG1072; EC 2.7.1.33): F3W81_RS03810 (WP_193082338.1, 211 aa)
  (R)-pantothenate + ATP = (R)-4'-phosphopantothenate + ADP + H(+)
- CoaBC, Phosphopantothenoylcysteine synthetase (COG0452; EC 4.1.1.36;EC 6.3.2.5): F3W81_RS10630 (WP_193079145.1, 398 aa)
  N-[(R)-4-phosphopantothenoyl]-L-cysteine + H(+) = (R)-4'-phosphopantetheine + CO2; (R)-4'-phosphopantothenate + L-cysteine + CTP = N-[(R)-4-phosphopantothenoyl]-L-cysteine + CMP + diphosphate + H(+)
- CoaD, Phosphopantetheine adenylyltransferase (COG0669; EC 2.7.7.3): F3W81_RS02760 (WP_193082149.1, 163 aa)
  (R)-4'-phosphopantetheine + ATP + H(+) = 3'-dephospho-CoA + diphosphate
- CoaE, Dephospho-CoA kinase (COG0237; EC 2.7.1.24): F3W81_RS15120 (WP_193079952.1, 197 aa)
  3'-dephospho-CoA + ATP = ADP + CoA + H(+)
Not found in this genome: PanB (COG0413), PanD (COG0853), PanC (COG0414), aPPS (COG1701), PanK (COG5146), PoK (COG1829), CAB4 (COG1019)
